Pathway: alpha-Linolenic acid metabolism - Shouchella clausii
KEGG pathway bcl00592
Organism: Shouchella clausii (Prokaryotes > Bacteria > Bacilli > Shouchella)
The steps and any description are KEGG's general ones. This genome's genes are matched to them by orthology.
Class: Metabolism > Lipid metabolism

[Reactions]
  3-Oxo-OPC8-CoA => OPC6-CoA. OPC6-CoA + Acetyl-CoA <=> CoA + 3-Oxo-OPC8-CoA (R07891, EC 2.3.1.16). Catalysed by acetyl-CoA acyltransferase: ABC2989.
  3-Oxo-OPC6-CoA => OPC4-CoA. OPC4-CoA + Acetyl-CoA <=> CoA + 3-Oxo-OPC6-CoA (R07895, EC 2.3.1.16). Catalysed by acetyl-CoA acyltransferase: ABC2989.
  3-Oxo-OPC4-CoA => (+)-7-Isojasmonic acid CoA. (+)-7-Isojasmonic acid CoA + Acetyl-CoA <=> CoA + 3-Oxo-OPC4-CoA (R07899, EC 2.3.1.16). Catalysed by acetyl-CoA acyltransferase: ABC2989.

[Compounds on the reference map, across all species]
Phosphatidylcholine; (9S,13S,15Z)-12-Oxophyto-10,15-dienoate; (9Z,15Z)-(13S)-12,13-Epoxyoctadeca-9,11,15-trienoic acid; (9S,13S,15Z)-12-Oxo-10,11-dihydrophyto-15-enoate; 13(S)-HPOT; (9Z,12Z,15Z)-Octadecatrienoic acid; (-)-Jasmonic acid; 3-Hexenol; Methyl jasmonate; Stearidonic acid; Traumatic acid; Traumatin; 3-Hexenal; 12-Oxo-9(Z)-dodecenoic acid; 13(S)-HOT; (+)-7-Isojasmonic acid; (+)-7-Isomethyljasmonate; Etherolenic acid; Colnelenic acid; 9(S)-HPOT; 9-Oxononanoic acid; 3,6-Nonadienal; 9,10-EOT; 10-OPDA; 9(S)-HOT; OPC8-CoA; trans-2-Enoyl-OPC8-CoA; 3-Oxo-OPC8-CoA; OPC6-CoA; trans-2-Enoyl-OPC6-CoA; 3-Oxo-OPC6-CoA; OPC4-CoA; trans-2-Enoyl-OPC4-CoA; 3-Oxo-OPC4-CoA; (+)-7-Isojasmonic acid CoA; 2(R)-HPOT; 2(R)-HOT; Heptadecatrienal; Norlinolenic acid; Volicitin; 17-Hydroxylinolenic acid; (3Z)-Hex-3-en-1-yl acetate; 9-Hydroxy-12-oxo-10(E),15(Z)-octadecadienoic acid; 9-Hydroxy-12-oxo-15(Z)-octadecenoic acid
